Heme biosynthesis in Thalassospira xiamenensis M-5 DSM 17429

Genome GCF_000300235.2 (Alphaproteobacteria); 11 of 14 orthologous groups present.

- GlnS, Glutamyl-tRNA synthetase (COG0008; EC 6.1.1.17): TH3_RS02180 (WP_007089035.1, 279 aa), TH3_RS03500 (WP_007091285.1, 450 aa), TH3_RS10515 (WP_007089448.1, 469 aa)
- HemA, Glutamyl-tRNA reductase (COG0373; EC 1.2.1.70): TH3_RS14985 (WP_007091117.1, 449 aa)
- HemB, Delta-aminolevulinic acid dehydratase (porphobilinogen synthase) (COG0113; EC 4.2.1.24): TH3_RS10200 (WP_007089513.1, 333 aa)
- HemC, Porphobilinogen deaminase (COG0181; EC 2.5.1.61): TH3_RS19415 (WP_007088688.1, 317 aa)
- HemD, Uroporphyrinogen-III synthase (COG1587; EC 4.2.1.75): TH3_RS19420 (WP_233421804.1, 263 aa)
- HemE, Uroporphyrinogen-III decarboxylase (COG0407; EC 4.1.1.37): TH3_RS20350 (WP_007088502.1, 345 aa)
- HemF, Coproporphyrinogen III oxidase, oxygen-dependent (COG0408; EC 1.3.3.3): TH3_RS16915 (WP_007090109.1, 296 aa)
- HemN, Coproporphyrinogen III oxidase, SAM-dependent (COG0635; EC 1.3.98.3): TH3_RS06985 (WP_007090939.1, 451 aa), TH3_RS20040 (WP_037989232.1, 397 aa)
- HemJ, Protoporphyrinogen oxidase HemJ (COG1981; EC 1.3.99.-): TH3_RS20360 (WP_007088500.1, 142 aa)
- HemH, Protoheme ferro-lyase (ferrochelatase) (COG0276; EC 4.99.1.1): TH3_RS20355 (WP_040061342.1, 370 aa)
- CysG2, Siroheme synthase (precorrin-2 oxidase/ferrochelatase domain) (COG1648; EC 1.3.1.76): TH3_RS03360 (WP_007091173.1, 185 aa), TH3_RS13055 (WP_007091377.1, 334 aa)
Not found in this genome: HemL (COG0001), FldA (COG0716), HemY (COG1232)
